Organism: Mus musculus (translated from human by orthology)

Regulation collected from pathway and interaction resources:
- Signalling regulators without a cited paper, each acts on [this gene product]: H2-T23 [Fantom5, STRING, iTALK]
- Esr2 (Estrogen receptor beta) induces transcription of [this gene product] [HTRI, HTRIdb, DoRothEA confidence D; PMID 20034404]
- Transcription factors without a cited paper, each regulates transcription of [this gene product]: Hif1a [TFe, DoRothEA confidence A]

Target: Slc16a4
Identifier: Q8R0M8
Protein name: Probable monocarboxylate transporter 5